A KEGG organism pathway
Organism: Octadecabacter temperatus (Prokaryotes > Bacteria > Alphaproteobacteria > Octadecabacter)
Genes are placed on KEGG's reference pathway by orthology. The organism may not use every step.

## Genes
  rpoB (OSB_02560): DNA-directed RNA polymerase subunit beta [K03043; EC 2.7.7.6]
  rpoC (OSB_02570): DNA-directed RNA polymerase subunit beta' [K03046; EC 2.7.7.6]
  rpoA (OSB_03060): DNA-directed RNA polymerase subunit alpha [K03040; EC 2.7.7.6]
  rpoZ (OSB_02060): DNA-directed RNA polymerase subunit omega [K03060; EC 2.7.7.6]

The pathway described above: RNA polymerase - Octadecabacter temperatus
KEGG pathway otm03020
Class: Genetic Information Processing > Transcription
